Glycine, serine and threonine metabolism - Archaeoglobus fulgidus DSM 8774
KEGG pathway afg00260
Organism: Archaeoglobus fulgidus DSM 8774 (Prokaryotes > Archaea > Methanobacteriota > Archaeoglobus)
Derived from the reference map by orthology, which does not show that the pathway is active here.
Class: Metabolism > Amino acid metabolism

[Threonine biosynthesis, aspartate => homoserine => threonine (module M00018, partly present)]
(1) L-Aspartate => 4-Phospho-L-aspartate. ATP + L-Aspartate <=> ADP + 4-Phospho-L-aspartate (R00480, EC 2.7.2.4). Catalysed by aspartate kinase: AFULGI_00007820.
(2) 4-Phospho-L-aspartate => L-Aspartate 4-semialdehyde. L-Aspartate 4-semialdehyde + Orthophosphate + NADP+ <=> 4-Phospho-L-aspartate + NADPH + H+ (R02291, EC 1.2.1.11). Catalysed by aspartate-semialdehyde dehydrogenase: AFULGI_00017580.
(3) L-Aspartate 4-semialdehyde <=> L-Homoserine. L-Homoserine + NAD+ <=> L-Aspartate 4-semialdehyde + NADH + H+ (R01773, EC 1.1.1.3). Catalysed by homoserine dehydrogenase: AFULGI_00010250. Alternatively: L-Homoserine + NADP+ <=> L-Aspartate 4-semialdehyde + NADPH + H+ (R01775, EC 1.1.1.3). Catalysed by homoserine dehydrogenase: AFULGI_00010250.
(4) L-Homoserine => O-Phospho-L-homoserine. Reaction R01771. No gene is listed for this step.
(5) O-Phospho-L-homoserine => L-Threonine. O-Phospho-L-homoserine + H2O <=> L-Threonine + Orthophosphate (R01466, EC 4.2.3.1). Catalysed by threonine synthase: AFULGI_00005610, AFULGI_00014260.

[Serine biosynthesis, glycerate-3P => serine (module M00020, partly present)]
(1) 3-Phospho-D-glycerate <=> 3-Phosphonooxypyruvate. 3-Phospho-D-glycerate + NAD+ <=> 3-Phosphonooxypyruvate + NADH + H+ (R01513, EC 1.1.1.95). Catalysed by D-3-phosphoglycerate dehydrogenase / 2-oxoglutarate reductase: AFULGI_00008990.
(2) 3-Phosphonooxypyruvate <=> O-Phospho-L-serine. Reaction R04173. No gene is listed for this step.
(3) O-Phospho-L-serine => L-Serine. O-Phospho-L-serine + H2O <=> L-Serine + Orthophosphate (R00582, EC 3.1.3.3). Catalysed by phosphoserine phosphatase: AFULGI_00024080.

[Further reactions]
  Glycine <=> L-Serine. 5,10-Methylenetetrahydrofolate + Glycine + H2O <=> Tetrahydrofolate + L-Serine (R00945, EC 2.1.2.1). Catalysed by glycine hydroxymethyltransferase: AFULGI_00009360.
  L-Serine <=> D-Serine (R00589, EC 5.1.1.10). Catalysed by amino-acid racemase: AFULGI_00015360.
  L-Serine => L-Tryptophan. L-Serine + Indoleglycerol phosphate <=> L-Tryptophan + D-Glyceraldehyde 3-phosphate + H2O (R02722, EC 4.2.1.20). Catalysed by tryptophan synthase alpha chain: AFULGI_00018490; tryptophan synthase beta chain: AFULGI_00018500; tryptophan synthase beta chain: AFULGI_00013380.
  2-Phospho-D-glycerate <=> 3-Phospho-D-glycerate (R01518, EC 5.4.2.12). Catalysed by 2,3-bisphosphoglycerate-independent phosphoglycerate mutase: AFULGI_00015390, AFULGI_00020020.
